A KEGG organism pathway
Organism: Pseudomonas azotoformans (Prokaryotes > Bacteria > other Gammaproteobacteria > Pseudomonas)
The steps and any description are KEGG's general ones. This genome's genes are matched to them by orthology.

Reaction sequence 1:
1) D-Glucose 1-phosphate => dTDP-glucose. dTTP + D-Glucose 1-phosphate <=> Diphosphate + dTDP-glucose (R02328, EC 2.7.7.24). Catalysed by glucose-1-phosphate thymidylyltransferase: AYR47_08500.
2) dTDP-glucose => dTDP-4-oxo-6-deoxy-D-glucose. dTDP-glucose <=> dTDP-4-oxo-6-deoxy-D-glucose + H2O (R06513, EC 4.2.1.46). Catalysed by dTDP-glucose 4,6-dehydratase: AYR47_08505.
3) dTDP-4-oxo-6-deoxy-D-glucose <=> dTDP-4-dehydro-beta-L-rhamnose (R06514, EC 5.1.3.13). Catalysed by dTDP-4-dehydrorhamnose 3,5-epimerase: AYR47_08495.
4) dTDP-4-dehydro-beta-L-rhamnose => dTDP-L-rhamnose. dTDP-L-rhamnose + NADP+ <=> dTDP-4-dehydro-beta-L-rhamnose + NADPH + H+ (R02777, EC 1.1.1.133). Catalysed by dTDP-4-dehydrorhamnose reductase: AYR47_03555, AYR47_08490.

Name of this pathway: Polyketide sugar unit biosynthesis - Pseudomonas azotoformans
KEGG pathway pazo00523
Class: Metabolism > Metabolism of terpenoids and polyketides

Modules complete in this genome:
- dTDP-L-Rha biosynthesis, Glc-1P => dTDP-L-Rha (M00793)
